Amino acid metabolism > biosynthesis > serine family > cysteine > O-acetylserine sulfydrylase (OASS)
Lotus japonicus, MapMan bin assignment (PLAZA 5.0)

Identifier: 4.1.4.2.2
Parent bin: Amino acid metabolism > biosynthesis > serine family > cysteine

Genes assigned to this bin (3):
- LjContig00408g0002428
- Lj4g0005956
- Lj1g0025085
